AGORA2 Haemophilus sputorum HK 2154: Sphingolipid metabolism
Organism: Haemophilus sputorum HK 2154
3 reactions and 4 genes.
Reactions are grouped by the subsystem they have in other AGORA2 strains.

- beta-D-Galactosyl-1,4-beta-D-glucosylceramide + H2O ⇌ D-Galactose + D-glucosyl-N-acylsphingosine in the cytoplasm. beta-D-Galactosyl-1,4-beta-D-glucosylceramide galactohydrolase, encoded by HMPREF1128_RS05220 [WP_007524491.1] or HMPREF1128_RS05220.
- beta-D-Galactosyl-1,4-beta-D-glucosylceramide + H2O ⇌ beta D-Galactose + D-glucosyl-N-acylsphingosine in the cytoplasm. beta-D-Galactosyl-1,4-beta-D-glucosylceramide galactohydrolase, encoded by HMPREF1128_RS05220 [WP_007524491.1] or HMPREF1128_RS05220.
- H2O + sphingomyelin betaine → choline phosphate(1-) + N-acylsphingosine + H+ in the cytoplasm. Sphingomyelin Phosphodiesterase (EC 3.1.4.12), encoded by HMPREF1128_RS06615 or cpdB [WP_007524314.1] or HMPREF1128_RS09910 or cpdB [HMPREF1128_RS05520].

Genes: HMPREF1128_RS05220, HMPREF1128_RS06615, cpdB, HMPREF1128_RS09910